A KEGG organism pathway
Organism: Georgenia wutianyii (Prokaryotes > Bacteria > Actinomycetota > Georgenia)
The steps and any description are KEGG's general ones. This genome's genes are matched to them by orthology.
Only part of this genome's gene assignments is listed here.

Reaction sequence 1:
Step 1: UDP => dUDP. dUDP + Thioredoxin disulfide + H2O <=> Thioredoxin + UDP (R02018, EC 1.17.4.1). Catalysed by ribonucleoside-diphosphate reductase alpha chain: nrdE (FE251_00220); ribonucleoside-diphosphate reductase beta chain: nrdF (FE251_00225).
Step 2: dUDP <=> dUTP. ATP + dUDP <=> ADP + dUTP (R02331, EC 2.7.4.6). Catalysed by nucleoside-diphosphate kinase: FE251_04790.
Step 3: dUTP => dUMP. dUTP + H2O <=> dUMP + Diphosphate (R02100, EC 3.6.1.23). Catalysed by dUTP diphosphatase: FE251_08670.
Step 4: dUMP => dTMP. dUMP + 5,10-Methylenetetrahydrofolate <=> Dihydrofolate + dTMP (R02101, EC 2.1.1.45). Catalysed by thymidylate synthase: FE251_04170.
Step 5: dTMP => dTDP. ATP + dTMP <=> ADP + dTDP (R02094, EC 2.7.4.9). Catalysed by dTMP kinase: tmk (FE251_01080).
Step 6: dTDP <=> dTTP. ATP + dTDP <=> ADP + dTTP (R02093, EC 2.7.4.6). Catalysed by nucleoside-diphosphate kinase: FE251_04790.

Reaction sequence 2:
Step 1: UMP <=> UDP. ATP + UMP <=> ADP + UDP (R00158, EC 2.7.4.22). Catalysed by uridylate kinase: FE251_04970.
Step 2: UDP <=> UTP. ATP + UDP <=> ADP + UTP (R00156, EC 2.7.4.6). Catalysed by nucleoside-diphosphate kinase: FE251_04790.
Step 3: UTP => CTP. ATP + UTP + Ammonia <=> ADP + Orthophosphate + CTP (R00571, EC 6.3.4.2). Catalysed by CTP synthase: FE251_10515. Alternatively: ATP + UTP + L-Glutamine + H2O <=> ADP + Orthophosphate + CTP + L-Glutamate (R00573, EC 6.3.4.2). Catalysed by CTP synthase: FE251_10515.
Step 4: CTP <=> CDP. ATP + CDP <=> ADP + CTP (R00570, EC 2.7.4.6). Catalysed by nucleoside-diphosphate kinase: FE251_04790.

Reaction sequence 3:
Step 1: ADP => dADP. dADP + Thioredoxin disulfide + H2O <=> Thioredoxin + ADP (R02017, EC 1.17.4.1). Catalysed by ribonucleoside-diphosphate reductase alpha chain: nrdE; ribonucleoside-diphosphate reductase beta chain: nrdF.
Step 2: dADP => dATP. ATP + dADP <=> ADP + dATP (R01137, EC 2.7.4.6). Catalysed by nucleoside-diphosphate kinase: FE251_04790.
Step 3: New starting compound: GDP => dGDP. dGDP + Thioredoxin disulfide + H2O <=> GDP + Thioredoxin (R02019, EC 1.17.4.1). Catalysed by ribonucleoside-diphosphate reductase alpha chain: nrdE; ribonucleoside-diphosphate reductase beta chain: nrdF.
Step 4: dGDP => dGTP. ATP + dGDP <=> ADP + dGTP (R01857, EC 2.7.4.6). Catalysed by nucleoside-diphosphate kinase: FE251_04790.
Step 5: New starting compound: CDP => dCDP. dCDP + Thioredoxin disulfide + H2O <=> Thioredoxin + CDP (R02024, EC 1.17.4.1). Catalysed by ribonucleoside-diphosphate reductase alpha chain: nrdE; ribonucleoside-diphosphate reductase beta chain: nrdF.
Step 6: dCDP <=> dCTP. ATP + dCDP <=> ADP + dCTP (R02326, EC 2.7.4.6). Catalysed by nucleoside-diphosphate kinase: FE251_04790.
Step 7: New starting compound: UDP => dUDP. Reaction R02018 (nrdE, nrdF), as in step 1 of reaction sequence 1.
Step 8: dUDP <=> dUTP. Reaction R02331 (FE251_04790), as in step 2 of reaction sequence 1.

Reaction sequence 4:
Step 1: L-Glutamine => Carbamoyl phosphate. 2 ATP + L-Glutamine + HCO3- + H2O <=> 2 ADP + Orthophosphate + L-Glutamate + Carbamoyl phosphate (R00575, EC 6.3.5.5). Catalysed by carbamoyl-phosphate synthase large subunit: carB (FE251_07185), FE251_11490; carbamoyl-phosphate synthase small subunit: carA (FE251_07180).
Step 2: Carbamoyl phosphate => N-Carbamoyl-L-aspartate. Carbamoyl phosphate + L-Aspartate <=> Orthophosphate + N-Carbamoyl-L-aspartate (R01397, EC 2.1.3.2). Catalysed by aspartate carbamoyltransferase catalytic subunit: FE251_07170.
Step 3: N-Carbamoyl-L-aspartate <=> (S)-Dihydroorotate. (S)-Dihydroorotate + H2O <=> N-Carbamoyl-L-aspartate (R01993, EC 3.5.2.3). Catalysed by dihydroorotase: FE251_07175.
Step 4: (S)-Dihydroorotate <=> Orotate. (S)-Dihydroorotate + Quinone <=> Orotate + Hydroquinone (R01868, EC 1.3.5.2). Catalysed by dihydroorotate dehydrogenase: FE251_08960.
Step 5: Orotate + 5-Phospho-alpha-D-ribose 1-diphosphate <=> Orotidine 5'-phosphate. Orotidine 5'-phosphate + Diphosphate <=> Orotate + 5-Phospho-alpha-D-ribose 1-diphosphate (R01870, EC 2.4.2.10). Catalysed by orotate phosphoribosyltransferase: FE251_14415.
Step 6: Orotidine 5'-phosphate => UMP. Orotidine 5'-phosphate <=> UMP + CO2 (R00965, EC 4.1.1.23). Catalysed by orotidine-5'-phosphate decarboxylase: pyrF (FE251_07190).

Further reactions:
Uracil => UMP. UMP + Diphosphate <=> Uracil + 5-Phospho-alpha-D-ribose 1-diphosphate (R00966, EC 2.4.2.9). Catalysed by uracil phosphoribosyltransferase: FE251_00785; pyrimidine operon attenuation protein / uracil phosphoribosyltransferase: pyrR (FE251_07165).
UMP => Uridine. UMP + H2O <=> Uridine + Orthophosphate (R00963, EC 3.1.3.5). Catalysed by 5'-nucleotidase: FE251_14240; 5'-nucleotidase: FE251_04780; 5'/3'-nucleotidase: FE251_14200.
Uridine => UMP. ATP + Uridine <=> ADP + UMP (R00964, EC 2.7.1.48). Catalysed by uridine kinase: FE251_13890.
Uridine => UMP. UTP + Uridine <=> UDP + UMP (R00967). Catalysed by uridine kinase: FE251_13890.
Uridine => UMP. GTP + Uridine <=> GDP + UMP (R00968, EC 2.7.1.48). Catalysed by uridine kinase: FE251_13890.
Uridine => UMP. ITP + Uridine <=> IDP + UMP (R00970). Catalysed by uridine kinase: FE251_13890.
Uridine => Uracil. Uridine + H2O <=> Uracil + D-Ribose (R01080, EC 3.2.2.3). Catalysed by inosine/uridine nucleosidase: FE251_05085.
Uridine => UMP. dGTP + Uridine <=> dGDP + UMP (R01880). Catalysed by uridine kinase: FE251_13890.
Uridine => UMP. dTTP + Uridine <=> dTDP + UMP (R02097). Catalysed by uridine kinase: FE251_13890.
Uridine => UMP. dCTP + Uridine <=> dCDP + UMP (R02327). Catalysed by uridine kinase: FE251_13890.
Uridine => UMP. dUTP + Uridine <=> dUDP + UMP (R02332). Catalysed by uridine kinase: FE251_13890.
dUMP => dUDP. ATP + dUMP <=> ADP + dUDP (R02098, EC 2.7.4.9). Catalysed by dTMP kinase: tmk.
dUMP => Deoxyuridine. dUMP + H2O <=> Deoxyuridine + Orthophosphate (R02102, EC 3.1.3.5). Catalysed by 5'-nucleotidase: FE251_14240; 5'-nucleotidase: FE251_04780; 5'/3'-nucleotidase: FE251_14200.
Deoxyuridine => dUMP. ATP + Deoxyuridine <=> ADP + dUMP (R02099, EC 2.7.1.21). Catalysed by thymidine kinase: FE251_02620, FE251_08695.
Deoxyuridine <=> Uracil. Deoxyuridine + Orthophosphate <=> Uracil + 2-Deoxy-D-ribose 1-phosphate (R02484, EC 2.4.2.4). Catalysed by thymidine phosphorylase: FE251_12525.
dTMP => Thymidine. dTMP + H2O <=> Thymidine + Orthophosphate (R01569, EC 3.1.3.5). Catalysed by 5'-nucleotidase: FE251_14240; 5'-nucleotidase: FE251_04780; 5'/3'-nucleotidase: FE251_14200.
Thymidine => dTMP. ATP + Thymidine <=> ADP + dTMP (R01567, EC 2.7.1.21). Catalysed by thymidine kinase: FE251_02620, FE251_08695.
Thymidine <=> Thymine + 2-Deoxy-D-ribose 1-phosphate. Thymidine + Orthophosphate <=> Thymine + 2-Deoxy-D-ribose 1-phosphate (R01570, EC 2.4.2.4). Catalysed by thymidine phosphorylase: FE251_12525.
UTP => dUTP. UTP + Formate <=> dUTP + CO2 + H2O (R11635, EC 1.1.98.6). Catalysed by ribonucleoside-triphosphate reductase (formate): FE251_08795.
Cytidine => CMP. ATP + Cytidine <=> ADP + CMP (R00513, EC 2.7.1.48). Catalysed by uridine kinase: FE251_13890.
CMP => Cytidine. CMP + H2O <=> Cytidine + Orthophosphate (R00511, EC 3.1.3.5). Catalysed by 5'-nucleotidase: FE251_14240; 5'-nucleotidase: FE251_04780; 5'/3'-nucleotidase: FE251_14200.
Cytidine => CMP. UTP + Cytidine <=> UDP + CMP (R00516). Catalysed by uridine kinase: FE251_13890.
CMP <=> CDP. ATP + CMP <=> ADP + CDP (R00512, EC 2.7.4.25). Catalysed by CMP/dCMP kinase: cmk (FE251_07890).
dCMP => Deoxycytidine. dCMP + H2O <=> Deoxycytidine + Orthophosphate (R01664, EC 3.1.3.5). Catalysed by 5'-nucleotidase: FE251_14240; 5'-nucleotidase: FE251_04780; 5'/3'-nucleotidase: FE251_14200.
dCMP <=> dCDP. ATP + dCMP <=> ADP + dCDP (R01665, EC 2.7.4.25). Catalysed by CMP/dCMP kinase: cmk.
2'-Deoxy-5-hydroxymethylcytidine-5'-diphosphate => 2'-Deoxy-5-hydroxymethylcytidine-5'-triphosphate. 2'-Deoxy-5-hydroxymethylcytidine-5'-diphosphate + ATP <=> 2'-Deoxy-5-hydroxymethylcytidine-5'-triphosphate + ADP (R00139, EC 2.7.4.6). Catalysed by nucleoside-diphosphate kinase: FE251_04790.
Deoxycytidine => Deoxyuridine. Deoxycytidine + H2O <=> Deoxyuridine + Ammonia (R02485, EC 3.5.4.5). Catalysed by cytidine deaminase: FE251_12530.
dCTP => dUTP. dCTP + H2O <=> dUTP + Ammonia (R02325, EC 3.5.4.13). Catalysed by dCTP deaminase: FE251_14825.
Cytidine => CMP. GTP + Cytidine <=> GDP + CMP (R00517, EC 2.7.1.48). Catalysed by uridine kinase: FE251_13890.
Cytidine => CMP. dATP + Cytidine <=> dADP + CMP (R01548). Catalysed by uridine kinase: FE251_13890.
Cytidine => Uridine. Cytidine + H2O <=> Uridine + Ammonia (R01878, EC 3.5.4.5). Catalysed by cytidine deaminase: FE251_12530.
Cytidine => CMP. dGTP + Cytidine <=> dGDP + CMP (R02091). Catalysed by uridine kinase: FE251_13890.
Cytidine => CMP. dCTP + Cytidine <=> dCDP + CMP (R02371). Catalysed by uridine kinase: FE251_13890.
Cytidine => CMP. dUTP + Cytidine <=> dUDP + CMP (R02372). Catalysed by uridine kinase: FE251_13890.
CTP => dCTP. CTP + Formate <=> dCTP + CO2 + H2O (R11636, EC 1.1.98.6). Catalysed by ribonucleoside-triphosphate reductase (formate): FE251_08795.
3'-UMP => Uridine. 3'-UMP + H2O <=> Uridine + Orthophosphate (R01877, EC 3.1.3.6). Catalysed by 5'/3'-nucleotidase: FE251_14200.
3'-CMP => Cytidine. 3'-CMP + H2O <=> Cytidine + Orthophosphate (R02370, EC 3.1.3.6). Catalysed by 5'/3'-nucleotidase: FE251_14200.

This pathway is Pyrimidine metabolism - Georgenia wutianyii.
KEGG pathway gez00240
Class: Metabolism > Nucleotide metabolism

Modules complete in this genome:
Pyrimidine ribonucleotide biosynthesis, UMP => UDP/UTP,CDP/CTP (M00052)
Deoxyribonucleotide biosynthesis, ADP/GDP/CDP/UDP => dATP/dGTP/dCTP/dUTP (M00053)
Pyrimidine deoxyribonucleotide biosynthesis, UDP => dTTP (M00938)
